Glycoside Hydrolase family GH16_27
==================================

CAZy family.
Mechanism: Retaining e
Clan: GH-B
3D Structure Status: β-jelly roll
Catalytic Nucleophile/Base: Glu (experimental)
Catalytic Proton Donor: Glu (experimental)
Note: Subfamilies established in (Viborg et al., 2019) [PMID: 31501245]

Activities (name, then the residues and bonds around the reacting bond, then the reactant):
EC 3.2.1.73: MLG endo-b-1,4-glucosidase bDGlcp 1,3/4 bDGlcp 1,4 bDGlcp 1,3/4 bDGlcp H2O
EC 3.2.1.151: xyloglucan endo-b-1,4-glucosidase (aDXylp-1,6)bDGlcp 1,4 bDGlcp 1,4 (aDXylp-1,6)bDGlcp 1,4 (aDXylp-1,6)bDGlcp H2O
Characterized enzymes:
broad-specificity endo-(xylo)glucanase (PtEG16;PtXTH8;POPTR_0002s15460), EC 3.2.1.73, 3.2.1.151 - Populus trichocarpa; GenBank XP_002301319.1
broad-specificity endo-(xylo)glucanase (VvEG16), EC 3.2.1.73, 3.2.1.151 - Vitis vinifera; GenBank XP_002273975.1; UniProt F6I323; PDB 5DZE, 5DZF, 5DZG, 5SV8